A KEGG organism pathway
Organism: Occallatibacter bavaricus (Prokaryotes > Bacteria > Acidobacteriota > Occallatibacter)
Genes are placed on KEGG's reference pathway by orthology. The organism may not use every step.
Only part of this genome's gene assignments is listed here.

[Genes]
secG (P8935_13340): preprotein translocase subunit SecG [K03075]

This pathway is Protein export - Occallatibacter bavaricus.
KEGG pathway obv03060
Class: Genetic Information Processing > Folding, sorting and degradation
